Reactions with no subsystem in unclassified Marvinbryantia (metagenomic species pangenome msp_0181) (part 1 of 3)
Subsystem of Gut microbiome atlas model msp_0181, a genome-scale metabolic model of unclassified Marvinbryantia (metagenomic species pangenome msp_0181). It holds 488 reactions.

- Phosphate + PPi -> H2O + Triphosphate in the cytosol. Triphosphate phosphohydrolase (EC 3.6.1.25, 3.6.1.1), no gene assigned.
- ADP + H+ + Triphosphate -> ATP + PPi in the cytosol. ATP:polyphosphate phosphotransferase (EC 2.7.4.1), no gene assigned.
- AMP + H+ + Triphosphate <-> ADP + PPi in the cytosol. adenylate kinase (Inorganic triphosphate) (EC 2.7.4.3), no gene assigned.
- H2O + Adenosine 3-5-bisphosphate -> Phosphate + AMP + H+ in the cytosol. Adenosine 3',5'-bisphosphate 3'(2')-phosphohydrolase (EC 3.1.3.7), no gene assigned.
- CoA + 2-Amino-acetoacetate -> Acetyl-CoA + Glycine in the cytosol. Acetyl-CoA:glycine C-acetyltransferase (EC 2.3.1.29), no gene assigned.
- Acetyl-CoA + Maltose -> CoA + Acetyl-maltose in the cytosol. Acetyl-CoA:maltose O-acetyltransferase (EC 2.3.1.79), no gene assigned.
- Acetyl-CoA + Chloramphenicol -> CoA + Chloramphenicol 3-acetate in the cytosol. Acetyl-CoA:chloramphenicol O3-acetyltransferase (EC 2.3.1.28), no gene assigned.
- Acetyl-CoA + beta-D-Galactoside -> CoA + 6-Acetyl-beta-D-galactoside in the cytosol. Acyl-CoA:beta-D-galactoside 6-acetyltransferase (EC 2.3.1.18), no gene assigned.
- Acetyl-CoA + Carboxybiotin-carboxyl-carrier protein -> Malonyl-CoA + Holo-[carboxylase] in the cytosol. Acetyl-CoA:carbon-dioxide ligase (ADP-forming) (EC 6.4.1.2), no gene assigned.
- 54.613 H2O + 59.98 ATP + 0.001787 NAD + 4.5e-05 NADH + 0.000335 NADPH + 0.000112 NADP + 0.000168 CoA + 0.01128 NH3 + 0.000223 FAD + 0.000223 Pyridoxal phosphate + 0.000223 S-Adenosyl-L-methionine + 0.000279 Acetyl-CoA + 0.2557 L-Glutamate + 0.000223 Heme + 0.003008 Mn2+ + 0.5953 Glycine + 0.003008 Zn2+ + 0.4991 L-Alanine + 0.2091 GTP + 0.3334 L-Lysine + 0.2342 L-Aspartate + 0.000223 GSH + 0.00376 Sulfate + 0.2874 L-Arginine + 0.1298 CTP + 0.2557 L-Glutamine + 0.2097 L-Serine + 0.000223 TPP + 0.003008 Cu2+ + 0.1493 L-Methionine + 0.1401 UTP + 0.004512 Ca2+ + 0.05523 L-Tryptophan + 0.18 L-Phenylalanine + 0.134 L-Tyrosine + 3.1e-05 Malonyl-CoA + 9.8e-05 Succinyl-CoA + 0.08899 L-Cysteine + 0.000223 Tetrahydrofolate + 0.004512 Cl- + 0.4378 L-Leucine + 0.02481 dATP + 0.03327 Putrescine + 0.0921 L-Histidine + 0.000223 5-10-Methylenetetrahydrofolate + 0.2148 L-Proline + 0.2342 L-Asparagine + 0.003008 Co2+ + 0.4119 L-Valine + 0.2465 L-Threonine + 0.000223 10-Formyltetrahydrofolate + 0.000223 Chorismate + 0.000223 Riboflavin + 0.02561 dGTP + 0.007519 Mg + 0.006744 Spermidine + 0.2823 L-Isoleucine + 0.000223 5-Methyltetrahydrofolate + 0.02561 dCTP + 0.02481 TTP + 0.000223 Siroheme + 5.5e-05 Bactoprenyl diphosphate + 0.006767 Fe2+ + 0.006767 fe3 + 0.001345 two linked disacharide tripeptide murein units (uncrosslinked, middle of chain) + 0.000605 two disacharide linked murein units, tripeptide crosslinked tetrapeptide (A2pm->D-ala) (middle of chain) + 0.005381 two linked disacharide tetrapeptide murein units (uncrosslinked, middle of chain) + 0.005448 two disacharide linked murein units, tetrapeptide corsslinked tetrapeptide (A2pm->D-ala) (middle of chain) + 0.000673 three disacharide linked murein units (tetrapeptide crosslinked tetrapeptide (A2pm->D-ala) & tetrapeptide corsslinked tetrapeptide (A2pm->D-ala)) (middle of chain) -> 59.81 ADP + 58.8062 Phosphate + 0.7498 PPi + 59.81 H+ + Biomass in the cytosol. Biomass_Bacteria, no gene assigned.
- ATP + H2CO3 + Holo-[carboxylase] <-> ADP + Phosphate + H+ + Carboxybiotin-carboxyl-carrier protein in the cytosol. biotin-carboxyl-carrier-protein:carbon-dioxide ligase (ADP-forming) (EC 6.3.4.14), no gene assigned.
- Acetyl-CoA + D-Glucose -> CoA + 6-Acetyl-D-glucose in the cytosol. D-glucose O-acetyltransferase (EC 2.3.1.79), no gene assigned.
- Acetyl-CoA + Phosphinothricin <-> CoA + N-Acetylphinothricin in the cytosol. acetyl-CoA:phosphinothricin N-acetyltransferase (EC 2.3.1.183), no gene assigned.
- Glycine + H+ + L-Cysteine + D-Xylulose5-phosphate + O-Acetyl-L-homoserine -> 3 H2O + CO2 + NH3 + Pyruvate + Acetate + GABA + 4-Methyl-5--2-phosphoethyl-thiazole in the cytosol. thiazole phosphate synthesis (xylulose 5-phosphate), yeast-specific, no gene assigned.
- H2O + Cystathionine <-> NH3 + Pyruvate + Homocysteine in the cytosol. Cystathionine L-homocysteine-lyase (deaminating) (EC 4.4.1.8), no gene assigned.
- Pyruvate + L-2,4-Diaminobutyrate <-> L-Alanine + L-Aspartate4-semialdehyde in the cytosol. L-2,4-Diaminobutanoate:pyruvate aminotransferase (EC 2.6.1.46), no gene assigned.
- H2O + N-Acetylmuramoyl-Ala <-> L-Alanine + N-Acetyl-D-muramoate in the cytosol. N-Acetylmuramoyl-Ala amidohydrolase (EC 3.5.1.28), no gene assigned.
- H2O + N-Acetylmuramoyl-Ala <-> L-Alanine + N-Acetylmuramate in the cytosol. N-Acetylmuramoyl-Ala amidohydrolase (EC 3.5.1.28), no gene assigned.
- TPP + ALCTT <-> Pyruvate + 2-Hydroxyethyl-ThPP in the cytosol. 2-Acetolactate pyruvate-lyase (carboxylating) (EC 2.2.1.6), no gene assigned.
- CoA + Pyruvate + Oxidizedferredoxin -> CO2 + Acetyl-CoA + H+ + Reducedferredoxin in the cytosol. rxn05938 (EC 1.2.7.1), no gene assigned.
- 2 L-Glutamate + Oxidizedferredoxin <-> 2-Oxoglutarate + L-Glutamine + 2 H+ + Reducedferredoxin in the cytosol. L-Glutamate:ferredoxin oxidoreductase (transaminating) (EC 1.4.7.1), no gene assigned.
- 2-Oxoglutarate + 4-Hydroxy-L-glutamate <-> L-Glutamate + 4-Hydroxy-2-oxoglutarate in the cytosol. 4-Hydroxy-L-glutamate:2-oxoglutarate aminotransferase (EC 2.6.1.23, 2.6.1.1), no gene assigned.
- ATP + L-Glutamate + 10-Formyltetrahydrofolate -> ADP + Phosphate + H+ + 10-Formyl-THF-L-glutamate in the cytosol. 10-Formyltetrahydrofolate:L-glutamate ligase (ADP-forming) (EC 6.3.2.12, 6.3.2.17), no gene assigned.
- ATP + L-Glutamate + 10-Formyl-THF-L-glutamate -> ADP + Phosphate + H+ + 10-Formyl-THF-polyglutamate in the cytosol. 10-Formyltetrahydrofolyl L-glutamate:L-glutamate gamma-ligase (EC 6.3.2.17), no gene assigned.
- NADPH + CO2 + 2-Oxoglutarate -> NADP + 2 H+ + Oxalosuccinate in the cytosol. Oxalosuccinate:NADP+ oxidoreductase (decarboxylating) (EC 1.1.1.42), no gene assigned.
- CO2 + H+ + Succinyl-CoA + Reducedferredoxin <-> CoA + 2-Oxoglutarate + Oxidizedferredoxin in the cytosol. 2-oxoglutarate synthase (rev) (EC 1.2.7.3), no gene assigned.
- NADH + 2-Oxoglutarate + H+ -> NAD + 2-Hydroxyglutarate in the cytosol. rxn11732 (EC 1.1.1.95), no gene assigned.
- 2 Oxidizedferredoxin + H2 -> 2 H+ + 2 Reducedferredoxin in the cytosol. Reduced ferredoxin:H+ oxidoreductase (EC 1.12.7.2), no gene assigned.
- 7 H+ + Sulfite + 3 Reducedferredoxin -> 3 H2O + H2S + 3 Oxidizedferredoxin in the cytosol. Hydrogen-sulfide:ferredoxin oxidoreductase (EC 1.8.7.1), no gene assigned.
- NADP + H+ + Reducedferredoxin <-> NADPH + Oxidizedferredoxin in the cytosol. Ferredoxin:NADP+ oxidoreductase (EC 1.18.1.2), no gene assigned.
- CoA + 2-Oxobutyrate + Oxidizedferredoxin <-> CO2 + H+ + Propionyl-CoA + Reducedferredoxin in the cytosol. 2-oxobutanoate:ferredoxin 2-oxidoreductase (CoA-propionylating) (EC 1.2.7.1, 1.2.7.2), no gene assigned.
- 3 H2O + Selenide + 6 Oxidizedferredoxin <-> 6 H+ + Selenite + 6 Reducedferredoxin in the cytosol. Hydrogen-sulfide:ferredoxin oxidoreductase (EC 1.8.7.1), no gene assigned.
- Pyruvate + H+ + Protein N-pros-phosphohistidine -> Phosphoenolpyruvate + Protein histidine in the cytosol. Phosphoenolpyruvate:protein-L-histidine N-pros-phosphotransferase (EC 2.7.3.9), no gene assigned.
- Phosphoenolpyruvate + CDP -> Pyruvate + CTP in the cytosol. CTP:pyruvate O2-phosphotransferase (EC 2.7.1.40), no gene assigned.
- CoA + Pyruvate + FMN + H+ -> CO2 + Acetyl-CoA + FMNH2 in the cytosol. PDH2 (EC 1.2.7.1), no gene assigned.
- 5-10-Methylenetetrahydrofolate + dUMP + FMNH2 <-> FMN + Tetrahydrofolate + dTMP in the cytosol. TMDSf (EC 2.1.1.45), no gene assigned.
- NAD + Tetrahydrofolate -> NADH + 3 H+ + Folate in the cytosol. 5,6,7,8-Tetrahydrofolate:NAD+ oxidoreductase (EC 1.5.1.3), no gene assigned.
- NADP + Tetrahydrofolate -> NADPH + 3 H+ + Folate in the cytosol. 5,6,7,8-Tetrahydrofolate:NADP+ oxidoreductase (EC 1.5.1.3), no gene assigned.
- 4-oxalcitromalate <-> Pyruvate + Oxaloacetate in the cytosol. 4-oxalcitromalate aldolase (EC 4.1.3.17), no gene assigned.
- Pyruvate + dCTP <-> Phosphoenolpyruvate + dCDP in the cytosol. rxn90004 (EC 2.7.1.40), no gene assigned.
- UDP + Phosphoenolpyruvate -> Pyruvate + UTP in the cytosol. UTP:pyruvate O2-phosphotransferase (EC 2.7.1.40), no gene assigned.
- Pyruvate + TTP <-> Phosphoenolpyruvate + dTDP in the cytosol. rxn90005 (EC 2.7.1.40), no gene assigned.
- Phosphoenolpyruvate + IDP -> Pyruvate + ITP in the cytosol. ITP:pyruvate O2-phosphotransferase (EC 2.7.1.40), no gene assigned.
- ITP + D-fructose-6-phosphate -> IDP + D-fructose-1,6-bisphosphate in the cytosol. ITP:D-fructose-6-phosphate 1-phosphotransferase (EC 2.7.1.11), no gene assigned.
- AMP + ITP <-> ADP + IDP in the cytosol. adentylate kinase (ITP) (EC 2.7.4.3), no gene assigned.
- ITP + Sedoheptulose7-phosphate -> IDP + Sedoheptulose 1,7-bisphosphate in the cytosol. ITP:Sedoheptulose 7-phosphate 1-phosphotransferase (EC 2.7.1.11), no gene assigned.
- UTP + D-fructose-6-phosphate -> UDP + D-fructose-1,6-bisphosphate in the cytosol. UTP:D-fructose-6-phosphate 1-phosphotransferase (EC 2.7.1.11), no gene assigned.
- UTP + Sedoheptulose7-phosphate -> UDP + Sedoheptulose 1,7-bisphosphate in the cytosol. UTP:Sedoheptulose 7-phosphate 1-phosphotransferase (EC 2.7.1.11), no gene assigned.
- UTP + N-Acetyl-D-glucosamine1-phosphate <-> PPi + UDP-N-acetyl-D-galactosamine in the cytosol. UDP-N-acetylglucosamine diphosphorylase (EC 2.7.7.23), no gene assigned.
- H2O + UDP-N-acetyl-D-galactosamine -> UMP + N-Acetyl-D-galactosamine 1-phosphate in the cytosol. UDP-N-acetyl-D-galactosamine pyrophosphohydrolase (periplasm) (EC 3.6.1.45), no gene assigned.
- Undecaprenylphosphate + UDP-N-acetylmuramoyl-L-alanyl-D-glutamyl-L-lysyl-D-alanyl-D-alanine <-> UMP + N-acetylmuramoyl-L-alanyl-D-glutamyl-L-lysyl-D-alanyl-D-alanine-diphosphoundecaprenol in the cytosol. UDPMurAc(oyl-L-Ala-D-gamma-Glu-L-Lys-D-Ala-D-Ala):undecaprenyl- (EC 2.7.8.13), no gene assigned.
- UDP-N-acetylglucosamine + N-acetylmuramoyl-L-alanyl-D-glutamyl-L-lysyl-D-alanyl-D-alanine-diphosphoundecaprenol <-> UDP + Undecaprenyl-diphospho-N-acetylmuramoyl-(N-acetylglucosamine)-L-alanyl-D-glutamyl-L-lysyl-D-alanyl-D-alanine in the cytosol. UDP-N-acetylglucosamine-N-acetylmuramyl-(pentapeptide)pyrophosphoryl-undecaprenol N-acetylglucosamine transferase (EC 2.4.1.227), no gene assigned.
- ATP + NH3 + Undecaprenyl-diphospho-N-acetylmuramoyl-(N-acetylglucosamine)-L-alanyl-D-glutamyl-L-lysyl-D-alanyl-D-alanine -> ADP + Phosphate + H+ + Undecaprenyl-diphospho-N-acetylmuramoyl-(N-acetylglucosamine)-L-alanyl-D-glutaminyl-L-lysyl-D-alanyl-D-alanine in the cytosol. Undecaprenyl-diphospho-N-acetylmuramoyl-(N-acetylglucosamine)- (EC 6.3.1.2), no gene assigned.
- H2O + N-Acetyl-D-galactosamine 1-phosphate -> Phosphate + H+ + N-Acetyl-D-chondrosamine in the cytosol. N-acetyl-D-galactosamine 1-phosphatase (periplasm) (EC 3.1.3.10), no gene assigned.
- UTP + Mevalonic acid -> UDP + 5-phosphomevalonate in the cytosol. mevalonate kinase (utp) (EC 2.7.1.36), no gene assigned.
- NADH + NH3 + Oxaloacetate + H+ -> H2O + NAD + L-Aspartate in the cytosol. L-aspartate:NAD+ oxidoreductase (deaminating) (EC 1.4.1.21), no gene assigned.
- NADPH + NH3 + Oxaloacetate + H+ -> H2O + NADP + L-Aspartate in the cytosol. L-aspartate:NADP+ oxidoreductase (deaminating) (EC 1.4.1.21), no gene assigned.
- CTP + D-fructose-6-phosphate -> CDP + D-fructose-1,6-bisphosphate in the cytosol. CTP:D-fructose-6-phosphate 1-phosphotransferase (EC 2.7.1.11), no gene assigned.
- CTP + Sedoheptulose7-phosphate -> CDP + Sedoheptulose 1,7-bisphosphate in the cytosol. CTP:Sedoheptulose 7-phosphate 1-phosphotransferase (EC 2.7.1.11), no gene assigned.
- CTP + 1,2-didodecanoyl-sn-glycerol 3-phosphate <-> PPi + CDP-1,2-didodecanoylglycerol in the cytosol. CDP-diacylglycerol synthetase (n-C12:0) (EC 2.7.7.41), no gene assigned.
- Glycerol-3-phosphate + CDP-1,2-didodecanoylglycerol <-> CMP + Phosphatidylglycerophosphate didodecanoyl in the cytosol. Phosphatidylglycerol synthase (n-C12:0) (EC 2.7.8.5), no gene assigned.
- H2O + Phosphatidylglycerophosphate didodecanoyl -> Phosphate + H+ + Phosphatidylglycerol didodecanoyl in the cytosol. phosphatidylglycerol phosphate phosphatase (n-C14:0) (EC 3.1.3.27), no gene assigned.
- L-Serine + CDP-1,2-didodecanoylglycerol -> CMP + H+ + phosphatidylserine didodecanoyl in the cytosol. Phosphatidylserine syntase (n-C12:0) (EC 2.7.8.8), no gene assigned.
- CTP + 1,2-ditetradecanoyl-sn-glycerol 3-phosphate <-> PPi + CDP-1,2-ditetradecanoylglycerol in the cytosol. CDP-diacylglycerol synthetase (n-C14:0) (EC 2.7.7.41), no gene assigned.
- Glycerol-3-phosphate + CDP-1,2-ditetradecanoylglycerol <-> CMP + Phosphatidylglycerophosphate ditetradecanoyl in the cytosol. Phosphatidylglycerol synthase (n-C14:0) (EC 2.7.8.5), no gene assigned.
- H2O + Phosphatidylglycerophosphate ditetradecanoyl -> Phosphate + H+ + Phosphatidylglycerol ditetradecanoyl in the cytosol. phosphatidylglycerol phosphate phosphatase (n-C14:0) (EC 3.1.3.27), no gene assigned.
- L-Serine + CDP-1,2-ditetradecanoylglycerol -> CMP + H+ + phosphatidylserine ditetradecanoyl in the cytosol. Phosphatidylserine syntase (n-C14:0) (EC 2.7.8.8), no gene assigned.
- CTP + 1,2-ditetradec-7-enoyl-sn-glycerol 3-phosphate <-> PPi + CDP-1,2-ditetradec-7-enoylglycerol in the cytosol. CDP-diacylglycerol synthetase (n-C14:1) (EC 2.7.7.41), no gene assigned.
- Glycerol-3-phosphate + CDP-1,2-ditetradec-7-enoylglycerol <-> CMP + Phosphatidylglycerophosphate ditetradec-7-enoyl in the cytosol. Phosphatidylglycerol synthase (n-C14:1) (EC 2.7.8.5), no gene assigned.
- H2O + Phosphatidylglycerophosphate ditetradec-7-enoyl -> Phosphate + H+ + Phosphatidylglycerol ditetradec-7-enoyl in the cytosol. phosphatidylglycerol phosphate phosphatase (n-C14:1) (EC 3.1.3.27), no gene assigned.
- L-Serine + CDP-1,2-ditetradec-7-enoylglycerol -> CMP + H+ + phosphatidylserine ditetradec-7-enoyl in the cytosol. Phosphatidylserine syntase (n-C14:1) (EC 2.7.8.8), no gene assigned.
- CTP + 1,2-dihexadecanoyl-sn-glycerol 3-phosphate <-> PPi + CDP-1,2-dihexadecanoylglycerol in the cytosol. CDP-diacylglycerol synthetase (n-C16:0) (EC 2.7.7.41), no gene assigned.
- Glycerol-3-phosphate + CDP-1,2-dihexadecanoylglycerol -> CMP + Phosphatidylglycerophosphate dihexadecanoyl in the cytosol. Phosphatidylglycerol synthase (n-C16:0) (EC 2.7.8.5), no gene assigned.
- H2O + Phosphatidylglycerophosphate dihexadecanoyl -> Phosphate + H+ + Phosphatidylglycerol dihexadecanoyl in the cytosol. phosphatidylglycerol phosphate phosphatase (n-C16:0) (EC 3.1.3.27), no gene assigned.
- L-Serine + CDP-1,2-dihexadecanoylglycerol -> CMP + H+ + phosphatidylserine dihexadecanoyl in the cytosol. Phosphatidylserine syntase (n-C16:0) (EC 2.7.8.8), no gene assigned.
- CTP + 1,2-dihexadec-9-enoyl-sn-glycerol 3-phosphate <-> PPi + CDP-1,2-dihexadec-9-enoylglycerol in the cytosol. CDP-diacylglycerol synthetase (n-C16:1) (EC 2.7.7.41), no gene assigned.
- Glycerol-3-phosphate + CDP-1,2-dihexadec-9-enoylglycerol <-> CMP + Phosphatidylglycerophosphate dihexadec-9-enoyl in the cytosol. Phosphatidylglycerol synthase (n-C16:1) (EC 2.7.8.5), no gene assigned.
- H2O + Phosphatidylglycerophosphate dihexadec-9-enoyl -> Phosphate + H+ + Phosphatidylglycerol dihexadec-9-enoyl in the cytosol. phosphatidylglycerol phosphate phosphatase (n-C16:1) (EC 3.1.3.27), no gene assigned.
- L-Serine + CDP-1,2-dihexadec-9-enoylglycerol -> CMP + H+ + phosphatidylserine dihexadec-9-enoyl in the cytosol. Phosphatidylserine syntase (n-C16:1) (EC 2.7.8.8), no gene assigned.
- CTP + 1,2-dioctadecanoyl-sn-glycerol 3-phosphate <-> PPi + CDP-1,2-dioctadecanoylglycerol in the cytosol. CDP-diacylglycerol synthetase (n-C18:0) (EC 2.7.7.41), no gene assigned.
- Glycerol-3-phosphate + CDP-1,2-dioctadecanoylglycerol <-> CMP + Phosphatidylglycerophosphate dioctadecanoyl in the cytosol. Phosphatidylglycerol synthase (n-C18:0) (EC 2.7.8.5), no gene assigned.
- H2O + Phosphatidylglycerophosphate dioctadecanoyl -> Phosphate + H+ + Phosphatidylglycerol dioctadecanoyl in the cytosol. phosphatidylglycerol phosphate phosphatase (n-C18:0) (EC 3.1.3.27), no gene assigned.
- L-Serine + CDP-1,2-dioctadecanoylglycerol -> CMP + H+ + phosphatidylserine dioctadecanoyl in the cytosol. Phosphatidylserine syntase (n-C18:0) (EC 2.7.8.8), no gene assigned.
- CTP + 1,2-dioctadec-11-enoyl-sn-glycerol 3-phosphate <-> PPi + CDP-1,2-dioctadec-11-enoylglycerol in the cytosol. CDP-diacylglycerol synthetase (n-C18:1) (EC 2.7.7.41), no gene assigned.
- Glycerol-3-phosphate + CDP-1,2-dioctadec-11-enoylglycerol <-> CMP + Phosphatidylglycerophosphate dioctadec-11-enoyl in the cytosol. Phosphatidylglycerol synthase (n-C18:1) (EC 2.7.8.5), no gene assigned.
- H2O + Phosphatidylglycerophosphate dioctadec-11-enoyl -> Phosphate + H+ + Phosphatidylglycerol dioctadec-11-enoyl in the cytosol. phosphatidylglycerol phosphate phosphatase (n-C18:1) (EC 3.1.3.27), no gene assigned.
- L-Serine + CDP-1,2-dioctadec-11-enoylglycerol -> CMP + H+ + phosphatidylserine dioctadec-11-enoyl in the cytosol. Phosphatidylserine syntase (n-C18:1) (EC 2.7.8.8), no gene assigned.
- CTP + flavodoxin (reduced) <-> H2O + dCTP + flavodoxin (oxidized) in the cytosol. ribonucleoside-triphosphate reductase (CTP) (flavodoxin), no gene assigned.
- NADPH + H+ + flavodoxin (oxidized) <-> NADP + flavodoxin (reduced) in the cytosol. flavodoxin reductase (NADPH) (EC 1.18.1.2), no gene assigned.
- ATP + flavodoxin (reduced) <-> H2O + dATP + flavodoxin (oxidized) in the cytosol. ribonucleoside-triphosphate reductase (ATP) (flavodoxin), no gene assigned.
- H+ + dATP + 3-Phosphoglycerate <-> dADP + 1,3-Bisphospho-D-glycerate in the cytosol. rxn90003 (EC 2.7.2.3), no gene assigned.
- H+ + 3-Phosphoglycerate + dGTP <-> 1,3-Bisphospho-D-glycerate + dGDP in the cytosol. rxn90002 (EC 2.7.2.3), no gene assigned.
- CTP + L-Cysteine + 4-phosphopantothenate -> Phosphate + H+ + CDP + (R)-4'-Phosphopantothenoyl-L-cysteine in the cytosol. phosphopantothenate-cysteine ligase (EC 6.3.2.5), no gene assigned.
- CTP + 1,2-diisoheptadecanoyl-sn-glycerol 3-phosphate <-> PPi + CDP-1,2-diisoheptadecanoylglycerol in the cytosol. isoheptadecanoyl-phosphatidate cytidylyltransferase (EC 2.7.7.41), no gene assigned.
- L-Serine + CDP-1,2-diisoheptadecanoylglycerol -> CMP + H+ + Diisoheptadecanoylphosphatidylserine in the cytosol. isoheptadecanoyl-CDPdiacylglycerol-serine O-phosphatidyltransferase (EC 2.7.8.8), no gene assigned.
- Glycerol-3-phosphate + CDP-1,2-diisoheptadecanoylglycerol -> CMP + Diisoheptadecanoylphosphatidylglycerophosphate in the cytosol. isoheptadecanoyl-CDPdiacylglycerol:sn-glycerol-3-phosphate 3-phosphatidyltransferase (EC 2.7.8.5), no gene assigned.
- H2O + Diisoheptadecanoylphosphatidylglycerophosphate -> Phosphate + H+ + Diisoheptadecanoylphosphatidylglycerol in the cytosol. isoheptadecanoyl-Phosphatidylglycerophosphate phosphohydrolase (EC 3.1.3.27), no gene assigned.
- CTP + 1,2-dianteisoheptadecanoyl-sn-glycerol 3-phosphate <-> PPi + CDP-1,2-dianteisoheptadecanoylglycerol in the cytosol. anteisoheptadecanoyl-phosphatidate cytidylyltransferase (EC 2.7.7.41), no gene assigned.
- L-Serine + CDP-1,2-dianteisoheptadecanoylglycerol -> CMP + H+ + Dianteisoheptadecanoylphosphatidylserine in the cytosol. anteisoheptadecanoyl-CDPdiacylglycerol-serine O-phosphatidyltransferase (EC 2.7.8.8), no gene assigned.
- Glycerol-3-phosphate + CDP-1,2-dianteisoheptadecanoylglycerol -> CMP + Dianteisoheptadecanoylphosphatidylglycerophosphate in the cytosol. anteisoheptadecanoyl-CDPdiacylglycerol:sn-glycerol-3-phosphate 3-phosphatidyltransferase (EC 2.7.8.5), no gene assigned.
- H2O + Dianteisoheptadecanoylphosphatidylglycerophosphate -> Phosphate + H+ + Dianteisoheptadecanoylphosphatidylglycerol in the cytosol. anteisoheptadecanoyl-Phosphatidylglycerophosphate phosphohydrolase (EC 3.1.3.27), no gene assigned.
- CTP + 1,2-diisotetradecanoyl-sn-glycerol 3-phosphate <-> PPi + CDP-1,2-diisotetradecanoylglycerol in the cytosol. isotetradecanoyl-phosphatidate cytidylyltransferase (EC 2.7.7.41), no gene assigned.
- L-Serine + CDP-1,2-diisotetradecanoylglycerol -> CMP + H+ + Diisotetradecanoylphosphatidylserine in the cytosol. isotetradecanoyl-CDPdiacylglycerol-serine O-phosphatidyltransferase (EC 2.7.8.8), no gene assigned.
- Glycerol-3-phosphate + CDP-1,2-diisotetradecanoylglycerol -> CMP + Diisotetradecanoylphosphatidylglycerophosphate in the cytosol. isotetradecanoyl-CDPdiacylglycerol:sn-glycerol-3-phosphate 3-phosphatidyltransferase (EC 2.7.8.5), no gene assigned.
- H2O + Diisotetradecanoylphosphatidylglycerophosphate -> Phosphate + H+ + Diisotetradecanoylphosphatidylglycerol in the cytosol. isotetradecanoyl-Phosphatidylglycerophosphate phosphohydrolase (EC 3.1.3.27), no gene assigned.
- CTP + 1,2-diisopentadecanoyl-sn-glycerol 3-phosphate <-> PPi + CDP-1,2-diisopentadecanoylglycerol in the cytosol. isopentadecanoyl-phosphatidate cytidylyltransferase (EC 2.7.7.41), no gene assigned.
- L-Serine + CDP-1,2-diisopentadecanoylglycerol -> CMP + H+ + Diisopentadecanoylphosphatidylserine in the cytosol. isopentadecanoyl-CDPdiacylglycerol-serine O-phosphatidyltransferase (EC 2.7.8.8), no gene assigned.
- Glycerol-3-phosphate + CDP-1,2-diisopentadecanoylglycerol -> CMP + Diisopentadecanoylphosphatidylglycerophosphate in the cytosol. isopentadecanoyl-CDPdiacylglycerol:sn-glycerol-3-phosphate 3-phosphatidyltransferase (EC 2.7.8.5), no gene assigned.
- H2O + Diisopentadecanoylphosphatidylglycerophosphate -> Phosphate + H+ + Diisopentadecanoylphosphatidylglycerol in the cytosol. isopentadecanoyl-Phosphatidylglycerophosphate phosphohydrolase (EC 3.1.3.27), no gene assigned.
- CTP + 1,2-dianteisopentadecanoyl-sn-glycerol 3-phosphate <-> PPi + CDP-1,2-dianteisopentadecanoylglycerol in the cytosol. anteisopentadecanoyl-phosphatidate cytidylyltransferase (EC 2.7.7.41), no gene assigned.
- L-Serine + CDP-1,2-dianteisopentadecanoylglycerol -> CMP + H+ + Dianteisopentadecanoylphosphatidylserine in the cytosol. anteisopentadecanoyl-CDPdiacylglycerol-serine O-phosphatidyltransferase (EC 2.7.8.8), no gene assigned.
- Glycerol-3-phosphate + CDP-1,2-dianteisopentadecanoylglycerol -> CMP + Dianteisopentadecanoylphosphatidylglycerophosphate in the cytosol. anteisopentadecanoyl-CDPdiacylglycerol:sn-glycerol-3-phosphate 3-phosphatidyltransferase (EC 2.7.8.5), no gene assigned.
- H2O + Dianteisopentadecanoylphosphatidylglycerophosphate -> Phosphate + H+ + Dianteisopentadecanoylphosphatidylglycerol in the cytosol. anteisopentadecanoyl-Phosphatidylglycerophosphate phosphohydrolase (EC 3.1.3.27), no gene assigned.
- CTP + 1,2-diisohexadecanoyl-sn-glycerol 3-phosphate <-> PPi + CDP-1,2-diisohexadecanoylglycerol in the cytosol. isohexadecanoyl-phosphatidate cytidylyltransferase (EC 2.7.7.41), no gene assigned.
- L-Serine + CDP-1,2-diisohexadecanoylglycerol -> CMP + H+ + Diisohexadecanoylphosphatidylserine in the cytosol. isohexadecanoyl-CDPdiacylglycerol-serine O-phosphatidyltransferase (EC 2.7.8.8), no gene assigned.
- Glycerol-3-phosphate + CDP-1,2-diisohexadecanoylglycerol -> CMP + Diisohexadecanoylphosphatidylglycerophosphate in the cytosol. isohexadecanoyl-CDPdiacylglycerol:sn-glycerol-3-phosphate 3-phosphatidyltransferase (EC 2.7.8.5), no gene assigned.
- H2O + Diisohexadecanoylphosphatidylglycerophosphate -> Phosphate + H+ + Diisohexadecanoylphosphatidylglycerol in the cytosol. isohexadecanoyl-Phosphatidylglycerophosphate phosphohydrolase (EC 3.1.3.27), no gene assigned.
- 2-Oxobutyrate + 2-Hydroxyethyl-ThPP -> TPP + 2-Aceto-2-hydroxybutanoate in the cytosol. (S)-2-Aceto-2-hydroxybutanoate pyruvate-lyase (carboxylating) (EC 2.2.1.6), no gene assigned.
- TPP + D-Xylulose5-phosphate <-> Glyceraldehyde3-phosphate + 2-(1,2-Dihydroxyethyl)-TPP in the cytosol. D-xylulose-5-phosphate:thiamin diphosphate (EC 2.2.1.1, 2.2.1.3), no gene assigned.
- TPP + Sedoheptulose7-phosphate <-> ribose-5-phosphate + 2-(1,2-Dihydroxyethyl)-TPP in the cytosol. D-Sedoheptulose-7-phosphate:thiamin diphosphate (EC 2.2.1.1), no gene assigned.
- Selenocysteine + O-Acetylhomoserine <-> Acetate + H+ + Selenocystathionine in the cytosol. O-Acetylhomoserine succinate-lyase (adding cysteine) (EC 2.5.1.48), no gene assigned.
- H2O + Selenocystathionine <-> NH3 + 2-Oxobutyrate + Selenocysteine in the cytosol. Selenocystathionine Lysteine-lyase (deaminating) (EC 4.4.1.1), no gene assigned.
- D-mannose-6-phosphate <-> D-fructose-6-phosphate in the cytosol. D-Mannose-6-phosphate ketol-isomerase (EC 5.3.1.8), no gene assigned.
- PPi + D-fructose-6-phosphate -> Phosphate + H+ + D-fructose-1,6-bisphosphate in the cytosol. Pyrophosphate:D-fructose-6-phosphate 1-phosphotransferase (EC 2.7.1.90), no gene assigned.
- D-glucose-6-phosphate <-> D-fructose-6-phosphate in the cytosol. D-Glucose-6-phosphate ketol-isomerase (EC 5.3.1.9), no gene assigned.
- NADP + trans-1,2-Dihydrobenzene-1,2-diol -> NADPH + H+ + Catechol in the cytosol. trans-1,2-dihydrobenzene-1,2-diol:NADP+ oxidoreductase (EC 1.3.1.20), no gene assigned.
- H2O + cellobiose 6-phoshate -> D-Glucose + D-glucose-6-phosphate in the cytosol. 6-Phospho-beta-D-glucosyl-(1,4)-D-gluxose glucohydrolase (EC 3.2.1.86), no gene assigned.
- D-Glucose <-> D-Fructose in the cytosol. xylose isomerase (EC 5.3.1.5), no gene assigned.
- ATP + D-Fructose -> ADP + D-fructose-6-phosphate in the cytosol. ATP:D-fructose 6-phosphotransferase (EC 2.7.1.1, 2.7.1.4), no gene assigned.
- Maltose + Maltohexaose <-> D-Glucose + Maltoheptaose in the cytosol. Amylomaltase (maltohexaose) (EC 2.4.1.25), no gene assigned.
- ATP + D-Glucose -> ADP + beta-D-Glucose 6-phosphate in the cytosol. Glucokinase (EC 2.7.1.2), no gene assigned.
- H2O + alpha-Methyl-D-glucoside <-> D-Glucose + Methanol in the cytosol. beta-glucosidase (methyl-alpha-D-glucoside) (EC 3.2.1.21), no gene assigned.
- H2O + beta-Methylglucoside <-> D-Glucose + Methanol in the cytosol. beta-glucosidase (EC 3.2.1.21), no gene assigned.
- H2O + Protein glutamate methyl ester <-> H+ + Methanol + Protein glutamate in the cytosol. Protein-L-glutamate-O4-methyl-ester acylhydrolase (EC 3.1.1.61), no gene assigned.
- S-Adenosyl-L-methionine + Protein glutamate -> S-Adenosyl-homocysteine + Protein glutamate methyl ester in the cytosol. S-Adenosyl-L-methionine:protein-L-glutamate O-methyltransferase (EC 2.1.1.80), no gene assigned.
- 2 S-Adenosyl-L-methionine + 2 H+ + Uroporphyrin III <-> 2 S-Adenosyl-homocysteine + Sirohydrochlorin in the cytosol. S-Adenosyl-L-methionine:uroporphyrin-III C-methyltransferase (EC 2.1.1.107), no gene assigned.
- S-Adenosyl-L-methionine + Cobalt-precorrin 2 <-> S-Adenosyl-homocysteine + H+ + Cobalt-precorrin 3 in the cytosol. S-adenosyl-L-methionine:cobalt-factor-II C20-methyltransferase (EC 2.1.1.151), no gene assigned.
- 2 S-Adenosyl-L-methionine + UroporphyrinogenIII <-> 2 S-Adenosyl-homocysteine + 4 H+ + Sirohydrochlorin in the cytosol. uroporphyrinogen methyltransferase (EC 2.1.1.107), no gene assigned.
- Fe2+ + Sirohydrochlorin <-> 2 H+ + Siroheme in the cytosol. sirohydrochlorin ferrochelatase, no gene assigned.
- H2O + Glycerophosphodiester -> Alcohol + Glycerol-3-phosphate in the cytosol. Glycerophosphodiester glycerophosphohydrolase (EC 3.1.4.46), no gene assigned.
- H2O + Alcohol + R-S-S-R -> 2 RSH + ROOH in the cytosol. thiol-containing-reductant:hydroperoxide oxidoreductase (EC 1.11.1.15), no gene assigned.
- 2 RSH + ROOH <-> H2O + ROH + R-S-S-R in the cytosol. thiol-containing-reductant:hydroperoxide oxidoreductase (EC 1.11.1.15), no gene assigned.
- Glycerol-3-phosphate + 0.1 Palmitoyl-CoA + 0.03 strcoa + 0.03 Myristoyl-CoA + 0.07 fa11coa + 0.17 fa12coa + 0.01 fa1coa + 0.2 fa3coa + 0.34 fa4coa + 0.05 fa6coa <-> CoA + 0.01 1ag3p_BS in the cytosol. G3POA_BS (EC 2.3.1.15), no gene assigned.
- Glycerol-3-phosphate + 0.1 Palmitoyl-CoA + 0.03 strcoa + 0.03 Myristoyl-CoA + 0.07 Iso-C17:0 CoA + 0.17 Anteiso-C17:0 CoA + 0.01 Iso-C14:0 CoA + 0.2 Iso-C15:0 CoA + 0.34 Anteiso-C15:0 CoA + 0.05 Iso-C16:0 CoA <-> CoA + 0.01 1ag3p_BS in the cytosol. glycerol-3-phosphate O-acyltransferase (EC 2.3.1.15), no gene assigned.
- Glycerol-3-phosphate + Dodecanoyl-ACP -> ACP + 1-dodecanoyl-sn-glycerol 3-phosphate in the cytosol. glycerol-3-phosphate acyltransferase (C12:0) (EC 2.3.1.15), no gene assigned.
- CoA + Myristoyl-ACP <-> Myristoyl-CoA + ACP in the cytosol. tetradecanoyl-ACP:[acyl-carrier-protein] transferase (EC 2.3.1.1), no gene assigned.
- Glycerol-3-phosphate + Myristoyl-CoA -> CoA + 1-tetradecanoyl-sn-glycerol 3-phosphate in the cytosol. myristoyl-glycerol-3-phosphate O-acyltransferase (EC 2.3.1.15), no gene assigned.
- Myristoyl-ACP + 1-tetradecanoyl-sn-glycerol 3-phosphate -> ACP + 1,2-ditetradecanoyl-sn-glycerol 3-phosphate in the cytosol. 1-tetradecanoyl-sn-glycerol 3-phosphate O-acyltransferase (n-C14:0) (EC 2.3.1.51), no gene assigned.
- Tetradecenoyl-ACP + 1-tetradec-7-enoyl-sn-glycerol 3-phosphate <-> ACP + 1,2-ditetradec-7-enoyl-sn-glycerol 3-phosphate in the cytosol. 1-tetradec-7-enoyl-sn-glycerol 3-phosphate O-acyltransferase (n-C14:1) (EC 2.3.1.51), no gene assigned.
- Octadecenoyl-ACP + 1-octadec-11-enoyl-sn-glycerol 3-phosphate <-> ACP + 1,2-dioctadec-11-enoyl-sn-glycerol 3-phosphate in the cytosol. 1-octadec-7-enoyl-sn-glycerol 3-phosphate O-acyltransferase (n-C18:1) (EC 2.3.1.51), no gene assigned.
- Glycerol-3-phosphate + Tetradecenoyl-ACP <-> ACP + 1-tetradec-7-enoyl-sn-glycerol 3-phosphate in the cytosol. glycerol-3-phosphate acyltransferase (C14:1) (EC 2.3.1.15), no gene assigned.
- Glycerol-3-phosphate + Octadecenoyl-ACP <-> ACP + 1-octadec-11-enoyl-sn-glycerol 3-phosphate in the cytosol. glycerol-3-phosphate acyltransferase (C18:1) (EC 2.3.1.15), no gene assigned.
- H2O + 1-octadec-11-enoyl-sn-glycerol 3-phosphate -> H+ + Glycerol-3-phosphate + octadecenoate in the cytosol. Lysophospholipase L1 (2-acylglycerophosphotidate, n-C18:1) (periplasm) (EC 3.1.1.5), no gene assigned.
- Glycerol-3-phosphate + Myristoyl-ACP -> ACP + 1-tetradecanoyl-sn-glycerol 3-phosphate in the cytosol. glycerol-3-phosphate acyltransferase (C14:0) (EC 2.3.1.15), no gene assigned.
- H2O + 1-tetradecanoyl-sn-glycerol 3-phosphate -> H+ + Glycerol-3-phosphate + Myristic acid in the cytosol. Lysophospholipase L1 (2-acylglycerophosphotidate, n-C14:0) (periplasm) (EC 3.1.1.5), no gene assigned.
- Glycerol-3-phosphate + Palmitoyl-ACP -> ACP + 1-hexadecanoyl-sn-glycerol 3-phosphate in the cytosol. glycerol-3-phosphate acyltransferase (C16:0) (EC 2.3.1.15), no gene assigned.